Protein biosynthesis > organelle machinery > peptide deformylation
Digitaria exilis, MapMan bin assignment (PLAZA 5.0)

Identifier: 17.7.6
Parent bin: Protein biosynthesis > organelle machinery
Child terms with annotated genes: Protein biosynthesis > organelle machinery > peptide deformylation > formylmethionine deformylase (PDF) (4)

Protein biosynthesis > organelle machinery > peptide deformylation > formylmethionine deformylase (PDF) (4):
Dexi5A01G0017180, Dexi5A01G0021350, Dexi5B01G0017530, Dexi5B01G0021430
